One subsystem of EMBL GEMs Novosphingobium malaysiense MUSC 273, a genome-scale metabolic model of Novosphingobium malaysiense MUSC 273: 8 reactions and 10 genes.
The model file names no subsystems; reactions are grouped by the subsystem or pathway that their identifiers have in BiGG, VMH, KEGG or MetaCyc, so a group may be only a fragment of its pathway.

reaction | equation | compartment | EC | gene rule | PMID
D-serine dehydrogenase | NADP+ + D-Serine <-> 2-Aminomalonate semialdehyde + H+ + NADPH | cytosol | - | WP_039280709.1 | -
L-serine dehydrogenase | NADP+ + L-Serine <-> 2-Aminomalonate semialdehyde + H+ + NADPH | cytosol | 1.1.1.276 | WP_039280709.1 or WP_039287529.1 | -
Phosphoglycerate dehydrogenase | 3-Phospho-D-glycerate + NAD+ -> 3-Phosphohydroxypyruvate + H+ + NADH | cytosol | 1.1.1.95 | WP_039279002.1 or WP_039281985.1 or WP_039285278.1 | -
Phosphoserine transaminase | 3-Phosphohydroxypyruvate + L-Glutamate -> 2-Oxoglutarate + O-Phospho-L-serine | cytosol | 2.6.1.52 | WP_039281982.1 | -
Phosphoserine phosphatase (L-serine) | H2O + O-Phospho-L-serine -> Phosphate + L-Serine | cytosol | 3.1.3.3 | WP_039283025.1 | -
Glycine hydroxymethyltransferase, reversible | L-Serine + 5,6,7,8-Tetrahydrofolate <-> Glycine + H2O + 5,10-Methylenetetrahydrofolate | cytosol | 2.1.2.1 | WP_039283077.1 | -
Glycine C-acetyltransferase | Acetyl-CoA + Glycine <-> L-2-Amino-3-oxobutanoate + CoA | cytosol | 2.3.1.37 | WP_039280739.1 | -
L-serine deaminase | L-Serine -> Ammonium + Pyruvate | cytosol | 4.3.1.19 | WP_039287970.1 | -

Genes: WP_039280709.1, WP_039283077.1, WP_039280739.1, WP_039287529.1, WP_039279002.1, WP_039281985.1, WP_039285278.1, WP_039281982.1, WP_039283025.1, WP_039287970.1

Subsystem: Glycine and Serine Metabolism